Organism: Ancylobacter pratisalsi. Proteins placed by automatic annotation (unreviewed entries).

Sub-pathway: glutaryl-CoA from L-lysine
Step 6 of 6: dihydrolipoyllysine-residue succinyltransferase (EC 2.3.1.61). Genes: odhB (G3A50_15010, A0A6P1YP79)
  N(6)-[(R)-dihydrolipoyl]-L-lysyl-[protein] + succinyl-CoA = N(6)-[(R)-S(8)-succinyldihydrolipoyl]-L-lysyl-[protein] + CoA [RHEA:15213]

Pathway: L-lysine degradation via saccharopine pathway (amino-acid degradation) in Ancylobacter pratisalsi.
